RNA processing > RNA modification > mRNA methylation > N6-methyladenosine methylation reading > methylation reader (ECT)
Salvia bowleyana, MapMan bin assignment (PLAZA 5.0)

Identifier: 16.5.8.2.1
Parent bin: RNA processing > RNA modification > mRNA methylation > N6-methyladenosine methylation reading

Genes assigned to this bin (17):
SalBow1G1674, SalBow2G1546, SalBow2G3349, SalBow3G0573, SalBow3G1233, SalBow3G1697, SalBow3G2064, SalBow3G2257, SalBow3G2588, SalBow3G4328, SalBow3G4636, SalBow4G0883, SalBow4G2247, SalBow4G2701, SalBow4G3343, SalBow6G5028, SalBow8G1211
